Organism: Chenopodium quinoa
Source: MapMan bin assignment (MapMan store resource 546)

Core components (9):
yp_009380121.1, aur62030123-ra, yp_009380122.1, yp_009380120.1, aur62014094-ra, aur62034956-ra, yp_009380162.1, aur62041877-ra, aur62024082-ra

Essential co-factor components (26):
aur62000641-ra, aur62001685-ra, aur62003083-ra, aur62003173-ra, aur62006072-ra, aur62006996-ra, aur62007717-ra, aur62007900-ra, aur62007990-ra, aur62008306-ra, aur62010480-ra, aur62013426-ra, aur62020097-ra, aur62021789-ra, aur62021792-ra, aur62025366-ra, aur62025863-ra, aur62026890-ra, aur62028384-ra, aur62029828-ra, aur62030413-ra, aur62034974-ra, aur62035555-ra, aur62039342-ra, aur62039890-ra,
aur62040329-ra

Regulatory co-factor components (17):
aur62035620-ra, aur62016799-ra, aur62007403-ra, aur62022566-ra, aur62016294-ra, aur62006007-ra, aur62015997-ra, aur62002619-ra, aur62028699-ra, aur62020042-ra, aur62011482-ra, aur62010416-ra, aur62021204-ra, aur62021340-ra, aur62008121-ra, aur62006482-ra, aur62030035-ra

Assembly/activity regulation (7):
aur62026600-ra, aur62039407-ra, aur62002489-ra, aur62000473-ra, aur62006815-ra, aur62026580-ra, aur62023704-ra

MapMan bin: RNA biosynthesis > organelle machinery > RNA polymerase activities > plastid-encoded RNA polymerase (PEP) complex
Identifier: 15.6.1.2
Parent bin: RNA biosynthesis > organelle machinery > RNA polymerase activities
Child terms with annotated genes: RNA biosynthesis > organelle machinery > RNA polymerase activities > plastid-encoded RNA polymerase (PEP) complex > core components (9); RNA biosynthesis > organelle machinery > RNA polymerase activities > plastid-encoded RNA polymerase (PEP) complex > essential co-factor components (26); RNA biosynthesis > organelle machinery > RNA polymerase activities > plastid-encoded RNA polymerase (PEP) complex > regulatory co-factor components (17); RNA biosynthesis > organelle machinery > RNA polymerase activities > plastid-encoded RNA polymerase (PEP) complex > PEP assembly/activity regulation (7)
